Pectin degradation in Nicotiana sylvestris

Class: Glycan metabolism. Proteins placed by automatic annotation (unreviewed entries).

Sub-pathway: 2-dehydro-3-deoxy-D-gluconate from pectin
Step 1 of 5: pectinesterase (EC 3.1.1.11). Genes: LOC104211893 (A0A1U7UTE5), LOC104213401 (A0A1U7UYV5), LOC104214360 (A0A1U7V252), LOC104211957 (A0A1U7V381), LOC104212595 (A0A1U7V5E9), LOC104213058 (A0A1U7V715), LOC104214359 (A0A1U7VBE8), LOC104217056 (A0A1U7VBX2), LOC104215724 (A0A1U7VBZ4), LOC104216335 (A0A1U7VE61), LOC104217188 (A0A1U7VH45), LOC104218921 (A0A1U7VID2), LOC104214187 (A0A1U7VJV2), LOC104214436 (A0A1U7VKL8), LOC104219703 (A0A1U7VL50), LOC104217570 (A0A1U7VMH1), LOC104219083 (A0A1U7VNQ1), LOC104215548 (A0A1U7VP58), LOC104218220 (A0A1U7VPS7), LOC104220149 (A0A1U7VSD0), LOC104223079 (A0A1U7VY88), LOC104222314 (A0A1U7VZP6), LOC104219247 (A0A1U7W0N2), LOC104222640 (A0A1U7W0Q8), LOC104221744 (A0A1U7W1U3), LOC104221826 (A0A1U7W235), LOC104223991 (A0A1U7W5E9), LOC104224537 (A0A1U7W7D3), LOC104222316 (A0A1U7WC95), LOC104223633 (A0A1U7WGN1), LOC104227725 (A0A1U7WM27), LOC104225759 (A0A1U7WNV1), LOC104225832 (A0A1U7WP27), LOC104229492 (A0A1U7WPD9), LOC104229383 (A0A1U7X0C5), LOC104233473 (A0A1U7X2V6), LOC104231723 (A0A1U7X9F3), LOC104234769 (A0A1U7XAM0), LOC104235848 (A0A1U7XAU4), LOC104234325 (A0A1U7XGW3), LOC104236848 (A0A1U7XHN1), LOC104239505 (A0A1U7XNH2), LOC104237418 (A0A1U7XSK6), LOC104238813 (A0A1U7XYH3), LOC104242769 (A0A1U7Y2H5), LOC104245309 (A0A1U7Y508), LOC104244521 (A0A1U7Y553), LOC104242628 (A0A1U7YB39), LOC104245810 (A0A1U7YCV5), LOC104243391 (A0A1U7YDJ2), LOC104243995 (A0A1U7YEB0), LOC104246948 (A0A1U7YGV1), LOC104248928 (A0A1U7YHK6), LOC104246012 (A0A1U7YLC4), LOC104248014 (A0A1U7YUN6), LOC104248875 (A0A1U7YXS3), LOC104249623 (A0A1U7YZ25)
  [(1->4)-alpha-D-galacturonosyl methyl ester](n) + n H2O = [(1->4)-alpha-D-galacturonosyl](n) + n methanol + n H(+) [RHEA:22380]

Not placed at a step:
Other members. Genes: LOC104210139 (A0A1U7UWW9), LOC104213544 (A0A1U7V8R2), LOC104211053 (A0A1U7V959), LOC104214062 (A0A1U7VI21), LOC104219334 (A0A1U7VJR2), LOC104214546 (A0A1U7VL16), LOC104223125 (A0A1U7W2F2), LOC104225105 (A0A1U7W564), LOC104226435 (A0A1U7WHJ8), LOC104230344 (A0A1U7WNA6), LOC104228422 (A0A1U7WPG1), LOC104226562 (A0A1U7WRM1), LOC104227767 (A0A1U7WVW3), LOC104236026 (A0A1U7XBC9), LOC104237464 (A0A1U7XCX5), LOC104237463 (A0A1U7XJY1), LOC104236107 (A0A1U7XP72), LOC104243836 (A0A1U7Y2N2), LOC104245827 (A0A1U7Y6Q8), LOC104247138 (A0A1U7YRD8), LOC104247768 (A0A1U7YTM8), LOC104250118 (A0A1U7Z0S1), LOC104250135 (A0A1U7Z0U4)
